2-deoxy-D-ribose 1-phosphate degradation in Flavimobilis marinus

Class: Carbohydrate degradation. Proteins placed by automatic annotation (unreviewed entries).

Sub-pathway: D-glyceraldehyde 3-phosphate and acetaldehyde from 2-deoxy-alpha-D-ribose 1-phosphate
Step 2 of 2: deoxyribose-phosphate aldolase (EC 4.1.2.4). Genes: deoC (SAMN04488035_0675, A0A1I2DQN8)
  2-deoxy-D-ribose 5-phosphate = D-glyceraldehyde 3-phosphate + acetaldehyde [RHEA:12821]
